DTTP biosynthesis in Colletotrichum orchidophilum

Class: Pyrimidine metabolism. Proteins placed by automatic annotation (unreviewed entries).

Member: thymidylate synthase (EC 2.1.1.45). Genes: CORC01_04276 (A0A1G4BGP4)
  dUMP + (6R)-5,10-methylene-5,6,7,8-tetrahydrofolate = 7,8-dihydrofolate + dTMP [RHEA:12104]
